Glycine biosynthesis in Marinobacter salinexigens

Class: Amino-acid biosynthesis. Proteins placed by automatic annotation (unreviewed entries).

Sub-pathway: glycine from L-serine
Step 1 of 1: glycine hydroxymethyltransferase (EC 2.1.2.1). Genes: glyA (FWJ25_16065, A0A5B0VA99)
  (6R)-5,10-methylene-5,6,7,8-tetrahydrofolate + glycine + H2O = (6S)-5,6,7,8-tetrahydrofolate + L-serine [RHEA:15481]
